# Cucsa.183410 targets

Organism: Cucumis sativus
Source: PlantRegMap
Method: promoter scan with the factor's binding motif, no further support

Genes with the motif in their promoter (167):
Cucsa.005310 Cucsa.017790 Cucsa.024110 Cucsa.031540 Cucsa.038550 Cucsa.042010 Cucsa.043030 Cucsa.043260 Cucsa.043320 Cucsa.043720 Cucsa.046630 Cucsa.048170 Cucsa.048440 Cucsa.048530 Cucsa.054580 Cucsa.056140 Cucsa.059850 Cucsa.060040 Cucsa.063140 Cucsa.069440 Cucsa.074180 Cucsa.075430 Cucsa.077510 Cucsa.077690 Cucsa.078370
Cucsa.078520 Cucsa.078550 Cucsa.085200 Cucsa.094060 Cucsa.094420 Cucsa.102870 Cucsa.104000 Cucsa.104260 Cucsa.105870 Cucsa.106130 Cucsa.106700 Cucsa.106830 Cucsa.107280 Cucsa.107940 Cucsa.113230 Cucsa.113400 Cucsa.114730 Cucsa.115600 Cucsa.116310 Cucsa.118430 Cucsa.120180 Cucsa.122030 Cucsa.123320 Cucsa.123470 Cucsa.124590
Cucsa.124720 Cucsa.128080 Cucsa.128330 Cucsa.129240 Cucsa.129410 Cucsa.132500 Cucsa.135810 Cucsa.135930 Cucsa.136230 Cucsa.139520 Cucsa.140550 Cucsa.143340 Cucsa.146840 Cucsa.148030 Cucsa.148180 Cucsa.148240 Cucsa.153220 Cucsa.154560 Cucsa.160930 Cucsa.162450 Cucsa.165810 Cucsa.166360 Cucsa.169500 Cucsa.169980 Cucsa.171670
Cucsa.175350 Cucsa.175380 Cucsa.176930 Cucsa.177410 Cucsa.178230 Cucsa.180730 Cucsa.181920 Cucsa.184270 Cucsa.185360 Cucsa.189320 Cucsa.189330 Cucsa.194230 Cucsa.196400 Cucsa.198380 Cucsa.198670 Cucsa.206960 Cucsa.217870 Cucsa.220190 Cucsa.221380 Cucsa.230780 Cucsa.232470 Cucsa.234320 Cucsa.241900 Cucsa.247040 Cucsa.249310
Cucsa.250290 Cucsa.251600 Cucsa.252110 Cucsa.252730 Cucsa.252740 Cucsa.253960 Cucsa.254300 Cucsa.254860 Cucsa.255120 Cucsa.255220 Cucsa.255520 Cucsa.255690 Cucsa.256530 Cucsa.259380 Cucsa.260260 Cucsa.271380 Cucsa.271930 Cucsa.272070 Cucsa.272270 Cucsa.272400 Cucsa.274690 Cucsa.280470 Cucsa.280480 Cucsa.283010 Cucsa.284410
Cucsa.286210 Cucsa.291790 Cucsa.298520 Cucsa.300810 Cucsa.302480 Cucsa.304230 Cucsa.307540 Cucsa.310490 Cucsa.310590 Cucsa.311580 Cucsa.312880 Cucsa.313570 Cucsa.314450 Cucsa.325210 Cucsa.328180 Cucsa.328650 Cucsa.337680 Cucsa.337970 Cucsa.338240 Cucsa.338370 Cucsa.340360 Cucsa.340420 Cucsa.341540 Cucsa.342230 Cucsa.353320
Cucsa.353870 Cucsa.355860 Cucsa.356520 Cucsa.358910 Cucsa.359620 Cucsa.362840 Cucsa.365080 Cucsa.366420 Cucsa.366860 Cucsa.368510 Cucsa.376280 Cucsa.377980 Cucsa.385330 Cucsa.385720 Cucsa.395400 Cucsa.397240 Cucsa.398750
